TNF signaling

Organism: Plasmodium falciparum
Source: Reactome R-PFA-75893; GO: tumor necrosis factor-mediated signaling pathway (GO:0033209)

Inferred computationally, by protein orthology, from the curated human pathway; names of forms and residue numbers follow that pathway's proteins.

PMID: 19524513, 2119829, 26990987, 8663014, 1697688, 21737330, 20951169, 11435466, 22274400, 9933632, 23410748, 7531702, 9217161, 19524512, 15209560, 21235526, 12887920, 23202447, 20308068, 24098568, 19498109, 9620659, 19683492, 10669637, 12181749, 12040173, 19416807, 8657285, 2258696, 16987412, 12861043, 21157428, 12620239, 1709737

Part of: Death Receptor Signaling
Child pathways:
- Regulation of TNFR1 signaling

Participating genes (sub-pathways included) (8): PF3D7_0623800, PF3D7_0707700, PF3D7_1203900, PF3D7_1211800, PF3D7_1313000, PF3D7_1349300, Q8ID50, pTKL